Methane metabolism in unclassified Ruminococcaceae (metagenomic species pangenome msp_0669)
Subsystem of Gut microbiome atlas model msp_0669, a genome-scale metabolic model of unclassified Ruminococcaceae (metagenomic species pangenome msp_0669). It holds 4 reactions.
The model file names no subsystems; reactions are grouped by the subsystem or pathway that their identifiers have in BiGG, VMH, KEGG or MetaCyc, so a group may be only a fragment of its pathway.

reaction | equation | compartment | EC | gene rule | PMID
rxn06299: Hydrogen:(acceptor) oxidoreductase | Coenzyme F420 + H2 → Reduced coenzyme F420 | cytosol | 1.12.98.1 | - | -
rxn00545: ATP:D-fructose-6-phosphate 1-phosphotransferase | ATP + D-fructose-6-phosphate → ADP + D-fructose-1,6-bisphosphate | cytosol | 2.7.1.11 | - | -
rxn00549: D-Fructose-1,6-bisphosphate 1-phosphohydrolase | H2O + D-fructose-1,6-bisphosphate → Phosphate + H+ + D-fructose-6-phosphate | cytosol | 3.1.3.11 | - | -
rxn00786: D-Fructose-1,6-bisphosphate D-glyceraldehyde-3-phosphate-lyase | D-fructose-1,6-bisphosphate ⇌ Glycerone-phosphate + Glyceraldehyde3-phosphate | cytosol | 4.1.2.13 | - | -